A KEGG organism pathway
Organism: Metallosphaera hakonensis JCM 8857 = DSM 7519 (Prokaryotes > Archaea > Thermoproteota > Metallosphaera)
The steps and any description are KEGG's general ones. This genome's genes are matched to them by orthology.

[Reactions]
- Phosphatidylcholine => Choline phosphate + 1,2-Diacyl-sn-glycerol. Phosphatidylcholine + H2O <=> 1,2-Diacyl-sn-glycerol + Choline phosphate (R01312, EC 3.1.4.3). Catalysed by phospholipase C: DFR87_01580.
- sn-Glycerol 3-phosphate <=> Glycerone phosphate. sn-Glycerol 3-phosphate + FAD <=> Glycerone phosphate + FADH2 (R00848, EC 1.1.5.3). Catalysed by glycerol-3-phosphate dehydrogenase subunit C: DFR87_05330.
- Phosphatidylethanolamine => Ethanolamine phosphate + 1,2-Diacyl-sn-glycerol. Phosphatidylethanolamine + H2O <=> 1,2-Diacyl-sn-glycerol + Ethanolamine phosphate (R02052, EC 3.1.4.3). Catalysed by phospholipase C: DFR87_01580.
- Phosphatidylglycerol => 1,2-Diacyl-sn-glycerol + 1,2-Diacyl-sn-glycerol. Phosphatidylglycerol + H2O <=> 1,2-Diacyl-sn-glycerol + sn-Glycerol 3-phosphate (R02027, EC 3.1.4.3). Catalysed by phospholipase C: DFR87_01580.

This pathway is Glycerophospholipid metabolism - Metallosphaera hakonensis JCM 8857 = DSM 7519.
KEGG pathway mhk00564
Class: Metabolism > Lipid metabolism
